Organism: Cucumis sativus L.
Source: MapMan bin assignment (PLAZA 5.0)

Small subunit (1):
CsaV3_4G033440

Large subunit (1):
CsaV3_7G034640

MapMan bin: RNA biosynthesis > RNA polymerase I-dependent transcription > TFIf basal transcription factor heterodimer
Identifier: 15.2.5
Parent bin: RNA biosynthesis > RNA polymerase I-dependent transcription
Child terms with annotated genes: RNA biosynthesis > RNA polymerase I-dependent transcription > TFIf basal transcription factor heterodimer > small subunit (1); RNA biosynthesis > RNA polymerase I-dependent transcription > TFIf basal transcription factor heterodimer > large subunit (1)
